(R)-mevalonate biosynthesis in Ameiurus melas

Class: Metabolic intermediate biosynthesis. Proteins placed by automatic annotation (unreviewed entries).

Sub-pathway: (R)-mevalonate from acetyl-CoA
Step 2 of 3: hydroxymethylglutaryl-CoA synthase (EC 2.3.3.10). Genes: AMELA_G00145570 (A0A7J6AJ50)
  acetoacetyl-CoA + acetyl-CoA + H2O = (3S)-3-hydroxy-3-methylglutaryl-CoA + CoA + H(+) [RHEA:10188]
Step 3 of 3: hydroxymethylglutaryl-CoA reductase (NADPH) (EC 1.1.1.34). Genes: AMELA_G00240270 (A0A7J5ZVI2), AMELA_G00204860 (A0A7J6A319)
  (R)-mevalonate + 2 NADP(+) + CoA = (3S)-3-hydroxy-3-methylglutaryl-CoA + 2 NADPH + 2 H(+) [RHEA:15989]
